Cobalamine/B12 biosynthesis in Anaerobutyricum hallii EH1

Genome GCF_900209925.1 (Clostridia); 19 of 24 orthologous groups present.

- CysG, Uroporphyrinogen-III C-methyltransferase (COG0007; EC 2.1.1.107): EHLA_RS01010 (WP_096238979.1, 833 aa)
- CobF, Precorrin-2 methylase (COG2243; EC 2.1.1.130): EHLA_RS01045 (WP_096238984.1, 231 aa)
- CobJ, Precorrin-3B methylase (COG1010; EC 2.1.1.131): EHLA_RS01005 (WP_096238978.1, 251 aa)
- CobM, Precorrin-4 methylase (COG2875; EC 2.1.1.133;EC 2.1.1.271): EHLA_RS00995 (WP_096238977.1, 250 aa)
- CobK, Precorrin-6x reductase (COG2099; EC 1.3.1.54): EHLA_RS01050 (WP_096238985.1, 236 aa)
- CobL, Precorrin-6B methylase 1 (COG2241; EC 2.1.1.132): EHLA_RS01035 (WP_096238982.1, 417 aa)
- CobL, Precorrin-6B methylase 2 (COG2242; EC 2.1.1.132): EHLA_RS01035 (WP_096238982.1, 417 aa)
- CobH, Precorrin-8X methylmutase CbiC/CobH (COG2082; EC 5.4.99.61): EHLA_RS01025 (WP_021906222.1, 210 aa)
- CobB, Cobyrinic acid a,c-diamide synthase (COG1797; EC 6.3.5.9;EC6.3.5.11): EHLA_RS01055 (WP_157908528.1, 457 aa)
- BtuR, ATP:corrinoid adenosyltransferase (COG2109; EC 2.5.1.17): EHLA_RS10930 (WP_242970721.1, 172 aa), EHLA_RS16525 (WP_242970757.1, 198 aa)
- PduO, Cob(II)alamin adenosyltransferase (COG2096; EC 2.5.1.17): EHLA_RS14450 (WP_021907071.1, 337 aa)
- CbiB, Cobalamin biosynthesis protein CobD/CbiB (COG1270; EC 6.3.1.10): EHLA_RS01060 (WP_096238987.1, 337 aa)
- CobU, Adenosyl cobinamide kinase/adenosyl cobinamide phosphate guanylyltransferase (COG2087; EC 2.7.7.62;EC 2.7.1.156): EHLA_RS03635 (WP_096239352.1, 185 aa)
- CobS, Cobalamin synthase CobS (adenosylcobinamide-GDP ribazoletransferase) (COG0368; EC 2.7.8.26): EHLA_RS01015 (WP_021906224.1, 259 aa)
- CbiK, Cobalamin biosynthesis protein CbiK, Co2+ chelatase (COG4822; EC 4.99.1.3): EHLA_RS01040 (WP_096238983.1, 260 aa)
- CbiG, Cobalt-precorrin 5A hydrolase (COG2073; EC 3.7.1.12): EHLA_RS00930 (WP_096238966.1, 350 aa)
- CbiD, Cobalt-precorrin-5B methyltransferase (COG1903; EC 2.1.1.195): EHLA_RS01030 (WP_096238981.1, 358 aa)
- CobT, NaMN:DMB phosphoribosyltransferase (COG2038; EC 2.4.2.21): EHLA_RS01020 (WP_096238980.1, 352 aa)
- CbiZ, Adenosylcobinamide hydrolase (COG1865; EC 3.5.1.90): EHLA_RS02815 (WP_157908539.1, 363 aa), EHLA_RS09690 (WP_096240604.1, 374 aa)
Not found in this genome: CobN (COG1429), CobT2 (COG4547), CobQ (COG1492), CobY (COG2266), SirB (COG2138)
